AGORA2 Lachnospiraceae nov ERR1203952: Propanoate metabolism
Organism: Lachnospiraceae nov ERR1203952
3 reactions and 7 genes.
Reactions are grouped by the subsystem they have in other AGORA2 strains.

1. 2-Oxobutanoate formate lyase, EC 2.3.1.54
   2-Oxobutanoate + CoA → Formate + Propanoyl-CoA  (cytoplasm)
   Genes: ERR1203952.contigs.RAST.CDS.3225 or ERR1203952.contigs.RAST.CDS.461 or ERR1203952.contigs.RAST.CDS.1703 or ERR1203952.contigs.RAST.CDS.2271

2. Phosphate acetyltransferase, EC 2.3.1.8
   phosphate + Propanoyl-CoA → CoA + Propanoyl phosphate  (cytoplasm)
   Genes: ERR1203952.contigs.RAST.CDS.418

3. Propionate kinase, EC 2.7.2.1
   ADP + Propanoyl phosphate ⇌ ATP + Propionate  (cytoplasm)
   Genes: ERR1203952.contigs.RAST.CDS.417 or ERR1203952.contigs.RAST.CDS.513

Genes: ERR1203952.contigs.RAST.CDS.3225, ERR1203952.contigs.RAST.CDS.461, ERR1203952.contigs.RAST.CDS.1703, ERR1203952.contigs.RAST.CDS.2271, ERR1203952.contigs.RAST.CDS.417, ERR1203952.contigs.RAST.CDS.513, ERR1203952.contigs.RAST.CDS.418